D-ribose degradation in Nanchangia anserum

Class: Carbohydrate metabolism. Proteins placed by automatic annotation (unreviewed entries).

Sub-pathway: D-ribose 5-phosphate from beta-D-ribopyranose
Step 2 of 2: ribokinase (EC 2.7.1.15). Genes: rbsK (H8R10_01505, A0A8I0KVG5)
  D-ribose + ATP = D-ribose 5-phosphate + ADP + H(+) [RHEA:13697]
